Organism: Streptococcus infantis ATCC 700779. Proteins placed by automatic annotation (unreviewed entries).

Sub-pathway: L-asparagine from L-aspartate (ammonia route)
Step 1 of 1: aspartate--ammonia ligase (EC 6.3.1.1). Genes: asnA (HMPREF9423_0104, E8JXZ1)
  L-aspartate + NH4(+) + ATP = L-asparagine + AMP + diphosphate + H(+) [RHEA:11372]

Pathway: L-asparagine biosynthesis (amino-acid biosynthesis) in Streptococcus infantis ATCC 700779.
